Organism: Oryza sativa Japonica Group
Source: MapMan bin assignment (MapMan store resource 541)

Genes assigned to this bin (2):
- LOC4327870 (8-amino-7-oxononanoate synthase)
- LOC4349380 (8-amino-7-oxononanoate synthase)

MapMan bin: Coenzyme metabolism > biotin biosynthesis > 7-keto-8-aminopelargonic acid (KAPA) synthase
Identifier: 7.6.1
Parent bin: Coenzyme metabolism > biotin biosynthesis
